biotin biosynthesis I in Lelliottia amnigena
Subsystem of Lelliottia_amnigena_S37_bc37_testmultiplegenomes (TheMEMOLab/SalmonMicrobialGenomeAtlas_SMGA), a genome-scale metabolic model of Lelliottia amnigena. It holds 8 reactions and 9 genes.
The model file names no subsystems; reactions are grouped by the subsystem or pathway that their identifiers have in BiGG, VMH, KEGG or MetaCyc, so a group may be only a fragment of its pathway.

reaction | equation | compartment | EC | gene rule | PMID
biotin synthase | 2 S-Adenosyl-L-methionine + L-Cysteine + Dethiobiotin → 2 L-Methionine + L-Alanine + Biotin + 2 5'-Deoxyadenosine | cytosol | 2.8.1.6 | Lelliottia_amnigena_S37_bc37__testmultiplegenomes.RAST.CDS.6332 or Lelliottia_amnigena_S37_bc37__testmultiplegenomes.RAST.CDS.6331 | -
3 oxo glutaryl acp methyl ester synthase | Malonyl-[acyl-carrier protein] + Malonyl-acp-methyl-ester ⇌ CO2 + ACP + 3-Ketoglutaryl-ACP-methyl-ester | cytosol | - | Lelliottia_amnigena_S37_bc37__testmultiplegenomes.RAST.CDS.5108 or (Lelliottia_amnigena_S37_bc37__testmultiplegenomes.RAST.CDS.6809 or Lelliottia_amnigena_S37_bc37__testmultiplegenomes.RAST.CDS.6810) | -
3 oxo glutaryl acp methyl ester reductase | H+ + NADPH + 3-Ketoglutaryl-ACP-methyl-ester ⇌ NADP+ + 3-Hydroxyglutaryl-ACP-methyl-ester | cytosol | 1.1.1.100 | Lelliottia_amnigena_S37_bc37__testmultiplegenomes.RAST.CDS.6807 | -
RXN 11477c | 3-Hydroxyglutaryl-ACP-methyl-ester → H2O + Enoylglutaryl-ACP-methyl-esters | cytosol | 4.2.1.59 | Lelliottia_amnigena_S37_bc37__testmultiplegenomes.RAST.CDS.581 or Lelliottia_amnigena_S37_bc37__testmultiplegenomes.RAST.CDS.582 | -
RXN 11478c | H+ + NADPH + Enoylglutaryl-ACP-methyl-esters ⇌ NADP+ + Glutaryl-ACP-methyl-esters | cytosol | 1.3.1.10 | Lelliottia_amnigena_S37_bc37__testmultiplegenomes.RAST.CDS.4012 | -
RXN 11479c | Malonyl-[acyl-carrier protein] + Glutaryl-ACP-methyl-esters → CO2 + ACP + 3-Ketopimeloyl-ACP-methyl-esters | cytosol | 2.3.1.41 | Lelliottia_amnigena_S37_bc37__testmultiplegenomes.RAST.CDS.5108 | -
3 oxo pimeloyl acp methyl ester reductase | H+ + NADPH + 3-Ketopimeloyl-ACP-methyl-esters ⇌ NADP+ + 3-hydroxypimeloyl-ACP-methyl-esters | cytosol | 1.1.1.100 | Lelliottia_amnigena_S37_bc37__testmultiplegenomes.RAST.CDS.6807 | -
RXN 11481c | 3-hydroxypimeloyl-ACP-methyl-esters → H2O + Enoylpimeloyl-ACP-methyl-esters | cytosol | 4.2.1.59 | Lelliottia_amnigena_S37_bc37__testmultiplegenomes.RAST.CDS.581 or Lelliottia_amnigena_S37_bc37__testmultiplegenomes.RAST.CDS.582 | -

Genes: Lelliottia_amnigena_S37_bc37__testmultiplegenomes.RAST.CDS.6332, Lelliottia_amnigena_S37_bc37__testmultiplegenomes.RAST.CDS.6331, Lelliottia_amnigena_S37_bc37__testmultiplegenomes.RAST.CDS.6807, Lelliottia_amnigena_S37_bc37__testmultiplegenomes.RAST.CDS.581, Lelliottia_amnigena_S37_bc37__testmultiplegenomes.RAST.CDS.582, Lelliottia_amnigena_S37_bc37__testmultiplegenomes.RAST.CDS.4012, Lelliottia_amnigena_S37_bc37__testmultiplegenomes.RAST.CDS.5108, Lelliottia_amnigena_S37_bc37__testmultiplegenomes.RAST.CDS.6809, Lelliottia_amnigena_S37_bc37__testmultiplegenomes.RAST.CDS.6810